Reactions with no subsystem in unclassified Atopobiaceae (metagenomic species pangenome msp_1142) (part 1 of 2)
Subsystem of Gut microbiome atlas model msp_1142, a genome-scale metabolic model of unclassified Atopobiaceae (metagenomic species pangenome msp_1142). It holds 320 reactions.

1. NADH:hydrogen-peroxide oxidoreductase, EC 1.11.1.1
   NADH + H2O2 + H+ → 2 H2O + NAD  (cytosol)

2. Triphosphate phosphohydrolase, EC 3.6.1.25, 3.6.1.1
   Phosphate + PPi → H2O + Triphosphate  (cytosol)

3. ATP:polyphosphate phosphotransferase, EC 2.7.4.1
   ADP + H+ + Triphosphate → ATP + PPi  (cytosol)

4. adenylate kinase (Inorganic triphosphate), EC 2.7.4.3
   AMP + H+ + Triphosphate ⇌ ADP + PPi  (cytosol)

5. S-Adenosyl-L-homocysteine aminohydrolase, EC 3.5.4.28
   NH3 + S-Inosyl-L-homocysteine → H2O + S-Adenosyl-homocysteine + H+  (cytosol)

6. uroporphyrinogen methyltransferase, EC 2.1.1.107
   2 S-Adenosyl-L-methionine + UroporphyrinogenIII ⇌ 2 S-Adenosyl-homocysteine + 4 H+ + Sirohydrochlorin  (cytosol)

7. sirohydrochlorin ferrochelatase
   Fe2+ + Sirohydrochlorin ⇌ 2 H+ + Siroheme  (cytosol)

8. Biomass_Bacteria
   54.613 H2O + 59.98 ATP + 0.001787 NAD + 4.5e-05 NADH + 0.000335 NADPH + 0.000112 NADP + 0.000168 CoA + 0.01128 NH3 + 0.000223 FAD + 0.000223 Pyridoxal phosphate + 0.000223 S-Adenosyl-L-methionine + 0.000279 Acetyl-CoA + 0.2557 L-Glutamate + 0.000223 Heme + 0.003008 Mn2+ + 0.5953 Glycine + 0.003008 Zn2+ + 0.4991 L-Alanine + 0.2091 GTP + 0.3334 L-Lysine + 0.2342 L-Aspartate + 0.000223 GSH + 0.00376 Sulfate + 0.2874 L-Arginine + 0.1298 CTP + 0.2557 L-Glutamine + 0.2097 L-Serine + 0.000223 TPP + 0.003008 Cu2+ + 0.1493 L-Methionine + 0.1401 UTP + 0.004512 Ca2+ + 0.05523 L-Tryptophan + 0.18 L-Phenylalanine + 0.134 L-Tyrosine + 3.1e-05 Malonyl-CoA + 9.8e-05 Succinyl-CoA + 0.08899 L-Cysteine + 0.000223 Tetrahydrofolate + 0.004512 Cl- + 0.4378 L-Leucine + 0.02481 dATP + 0.03327 Putrescine + 0.0921 L-Histidine + 0.000223 5-10-Methylenetetrahydrofolate + 0.2148 L-Proline + 0.2342 L-Asparagine + 0.003008 Co2+ + 0.4119 L-Valine + 0.2465 L-Threonine + 0.000223 10-Formyltetrahydrofolate + 0.000223 Chorismate + 0.000223 Riboflavin + 0.02561 dGTP + 0.007519 Mg + 0.006744 Spermidine + 0.2823 L-Isoleucine + 0.000223 5-Methyltetrahydrofolate + 0.02561 dCTP + 0.02481 TTP + 0.000223 Siroheme + 5.5e-05 Bactoprenyl diphosphate + 0.006767 Fe2+ + 0.006767 fe3 + 0.001345 two linked disacharide tripeptide murein units (uncrosslinked, middle of chain) + 0.000605 two disacharide linked murein units, tripeptide crosslinked tetrapeptide (A2pm->D-ala) (middle of chain) + 0.005381 two linked disacharide tetrapeptide murein units (uncrosslinked, middle of chain) + 0.005448 two disacharide linked murein units, tetrapeptide corsslinked tetrapeptide (A2pm->D-ala) (middle of chain) + 0.000673 three disacharide linked murein units (tetrapeptide crosslinked tetrapeptide (A2pm->D-ala) & tetrapeptide corsslinked tetrapeptide (A2pm->D-ala)) (middle of chain) → 59.81 ADP + 58.8062 Phosphate + 0.7498 PPi + 59.81 H+ + Biomass  (cytosol)

9. 2,3-Diaminopropionate ammonia-lyase, EC 4.3.1.15
   H2O + H+ + 2,3-Diaminopropionate → 2 NH3 + Pyruvate  (cytosol)

10. Cystathionine L-homocysteine-lyase (deaminating), EC 4.4.1.8
   H2O + Cystathionine ⇌ NH3 + Pyruvate + Homocysteine  (cytosol)

11. 2-Acetolactate pyruvate-lyase (carboxylating), EC 2.2.1.6
   TPP + ALCTT ⇌ Pyruvate + 2-Hydroxyethyl-ThPP  (cytosol)

12. rxn05938, EC 1.2.7.1
   CoA + Pyruvate + Oxidizedferredoxin → CO2 + Acetyl-CoA + H+ + Reducedferredoxin  (cytosol)

13. Acetyl-CoA:gentamicin-C N3'-acetyltransferase, EC 2.3.1.60
   Acetyl-CoA + Gentamicin C → CoA + N3'-Acetylgentamicin C  (cytosol)

14. Acetyl-CoA:histone acetyltransferase, EC 2.3.1.48
   Acetyl-CoA + Histone-L-lysine → CoA + Acetylhistone  (cytosol)

15. L-Glutamate:ferredoxin oxidoreductase (transaminating), EC 1.4.7.1
   2 L-Glutamate + Oxidizedferredoxin ⇌ 2-Oxoglutarate + L-Glutamine + 2 H+ + Reducedferredoxin  (cytosol)

16. 4-Hydroxy-L-glutamate:2-oxoglutarate aminotransferase, EC 2.6.1.23, 2.6.1.1
   2-Oxoglutarate + 4-Hydroxy-L-glutamate ⇌ L-Glutamate + 4-Hydroxy-2-oxoglutarate  (cytosol)

17. 10-Formyltetrahydrofolate:L-glutamate ligase (ADP-forming), EC 6.3.2.12, 6.3.2.17
   ATP + L-Glutamate + 10-Formyltetrahydrofolate → ADP + Phosphate + H+ + 10-Formyl-THF-L-glutamate  (cytosol)

18. 10-Formyltetrahydrofolyl L-glutamate:L-glutamate gamma-ligase, EC 6.3.2.17
   ATP + L-Glutamate + 10-Formyl-THF-L-glutamate → ADP + Phosphate + H+ + 10-Formyl-THF-polyglutamate  (cytosol)

19. Oxalosuccinate:NADP+ oxidoreductase (decarboxylating), EC 1.1.1.42
   NADPH + CO2 + 2-Oxoglutarate → NADP + 2 H+ + Oxalosuccinate  (cytosol)

20. 2-oxoglutarate synthase (rev), EC 1.2.7.3
   CO2 + H+ + Succinyl-CoA + Reducedferredoxin ⇌ CoA + 2-Oxoglutarate + Oxidizedferredoxin  (cytosol)

21. rxn11732, EC 1.1.1.95
   NADH + 2-Oxoglutarate + H+ → NAD + 2-Hydroxyglutarate  (cytosol)

22. Reduced ferredoxin:H+ oxidoreductase, EC 1.12.7.2
   2 Oxidizedferredoxin + H2 → 2 H+ + 2 Reducedferredoxin  (cytosol)

23. Ferredoxin:NADP+ oxidoreductase, EC 1.18.1.2
   NADP + H+ + Reducedferredoxin ⇌ NADPH + Oxidizedferredoxin  (cytosol)

24. 2-oxobutanoate:ferredoxin 2-oxidoreductase (CoA-propionylating), EC 1.2.7.1, 1.2.7.2
   CoA + 2-Oxobutyrate + Oxidizedferredoxin ⇌ CO2 + H+ + Propionyl-CoA + Reducedferredoxin  (cytosol)

25. 3-(indol-3-yl)pyruvate:ferredoxin oxidoreductase, EC 1.2.7.8
   CO2 + H+ + S-2-(Indol-3-yl)acetyl-CoA + Reducedferredoxin → CoA + Indolepyruvate + Oxidizedferredoxin  (cytosol)

26. Phosphoenolpyruvate:protein-L-histidine N-pros-phosphotransferase, EC 2.7.3.9
   Pyruvate + H+ + Protein N-pros-phosphohistidine → Phosphoenolpyruvate + Protein histidine  (cytosol)

27. CTP:pyruvate O2-phosphotransferase, EC 2.7.1.40
   Phosphoenolpyruvate + CDP → Pyruvate + CTP  (cytosol)

28. PDH2, EC 1.2.7.1
   CoA + Pyruvate + FMN + H+ → CO2 + Acetyl-CoA + FMNH2  (cytosol)

29. TMDSf, EC 2.1.1.45
   5-10-Methylenetetrahydrofolate + dUMP + FMNH2 ⇌ FMN + Tetrahydrofolate + dTMP  (cytosol)

30. 5,6,7,8-Tetrahydrofolate:NAD+ oxidoreductase, EC 1.5.1.3
   NAD + Tetrahydrofolate → NADH + 3 H+ + Folate  (cytosol)

31. 5,6,7,8-Tetrahydrofolate:NADP+ oxidoreductase, EC 1.5.1.3
   NADP + Tetrahydrofolate → NADPH + 3 H+ + Folate  (cytosol)

32. glycine-cleavage system (lipoamide) irreversible, mitochondrial, EC 2.1.2.10
   Tetrahydrofolate + S-aminomethyldihydrolipoamide ⇌ NH3 + 5-10-Methylenetetrahydrofolate + Dihydrolipoamide  (cytosol)

33. 5-Methyltetrahyfrofolate:(acceptor) oxidoreductase, EC 1.5.1.20, 1.7.99.5
   5-10-Methylenetetrahydrofolate + FADH2 ⇌ FAD + 5-Methyltetrahydrofolate  (cytosol)

34. 5,10-Methylenetetrahydrofolate:tRNA-UpsiC, EC 2.1.1.74
   5-10-Methylenetetrahydrofolate + FADH2 + tRNA UpsiC → FAD + Tetrahydrofolate + tRNA TpsiC  (cytosol)

35. rxn90004, EC 2.7.1.40
   Pyruvate + dCTP ⇌ Phosphoenolpyruvate + dCDP  (cytosol)

36. UTP:pyruvate O2-phosphotransferase, EC 2.7.1.40
   UDP + Phosphoenolpyruvate → Pyruvate + UTP  (cytosol)

37. rxn90005, EC 2.7.1.40
   Pyruvate + TTP ⇌ Phosphoenolpyruvate + dTDP  (cytosol)

38. ITP:pyruvate O2-phosphotransferase, EC 2.7.1.40
   Phosphoenolpyruvate + IDP → Pyruvate + ITP  (cytosol)

39. ITP:D-fructose-6-phosphate 1-phosphotransferase, EC 2.7.1.11
   ITP + D-fructose-6-phosphate → IDP + D-fructose-1,6-bisphosphate  (cytosol)

40. adentylate kinase (ITP), EC 2.7.4.3
   AMP + ITP ⇌ ADP + IDP  (cytosol)

41. ITP:Sedoheptulose 7-phosphate 1-phosphotransferase, EC 2.7.1.11
   ITP + Sedoheptulose7-phosphate → IDP + Sedoheptulose 1,7-bisphosphate  (cytosol)

42. UTP:D-fructose-6-phosphate 1-phosphotransferase, EC 2.7.1.11
   UTP + D-fructose-6-phosphate → UDP + D-fructose-1,6-bisphosphate  (cytosol)

43. UTP:Sedoheptulose 7-phosphate 1-phosphotransferase, EC 2.7.1.11
   UTP + Sedoheptulose7-phosphate → UDP + Sedoheptulose 1,7-bisphosphate  (cytosol)

44. UDP-N-acetylglucosamine diphosphorylase, EC 2.7.7.23
   UTP + N-Acetyl-D-glucosamine1-phosphate ⇌ PPi + UDP-N-acetyl-D-galactosamine  (cytosol)

45. UDP-N-acetyl-D-galactosamine:D-glucuronyl-N-acetyl-1,3-beta-D-, EC 2.4.1.175
   UDP-N-acetyl-D-galactosamine + D-Glucuronyl-N-acetyl-1,3-beta-D-galactosaminylproteoglycan ⇌ UDP + N-Acetyl-beta-D-galactosaminyl-1,4-beta-D-glucuronyl-N-acetyl-1,3- beta-D-galactosaminylproteoglycan  (cytosol)

46. CTP:D-fructose-6-phosphate 1-phosphotransferase, EC 2.7.1.11
   CTP + D-fructose-6-phosphate → CDP + D-fructose-1,6-bisphosphate  (cytosol)

47. CTP:Sedoheptulose 7-phosphate 1-phosphotransferase, EC 2.7.1.11
   CTP + Sedoheptulose7-phosphate → CDP + Sedoheptulose 1,7-bisphosphate  (cytosol)

48. CDP-diacylglycerol synthetase (n-C12:0), EC 2.7.7.41
   CTP + 1,2-didodecanoyl-sn-glycerol 3-phosphate ⇌ PPi + CDP-1,2-didodecanoylglycerol  (cytosol)

49. Phosphatidylglycerol synthase (n-C12:0), EC 2.7.8.5
   Glycerol-3-phosphate + CDP-1,2-didodecanoylglycerol ⇌ CMP + Phosphatidylglycerophosphate didodecanoyl  (cytosol)

50. phosphatidylglycerol phosphate phosphatase (n-C14:0), EC 3.1.3.27
   H2O + Phosphatidylglycerophosphate didodecanoyl → Phosphate + H+ + Phosphatidylglycerol didodecanoyl  (cytosol)

51. CDP-diacylglycerol synthetase (n-C14:0), EC 2.7.7.41
   CTP + 1,2-ditetradecanoyl-sn-glycerol 3-phosphate ⇌ PPi + CDP-1,2-ditetradecanoylglycerol  (cytosol)

52. Phosphatidylglycerol synthase (n-C14:0), EC 2.7.8.5
   Glycerol-3-phosphate + CDP-1,2-ditetradecanoylglycerol ⇌ CMP + Phosphatidylglycerophosphate ditetradecanoyl  (cytosol)

53. phosphatidylglycerol phosphate phosphatase (n-C14:0), EC 3.1.3.27
   H2O + Phosphatidylglycerophosphate ditetradecanoyl → Phosphate + H+ + Phosphatidylglycerol ditetradecanoyl  (cytosol)

54. CDP-diacylglycerol synthetase (n-C14:1), EC 2.7.7.41
   CTP + 1,2-ditetradec-7-enoyl-sn-glycerol 3-phosphate ⇌ PPi + CDP-1,2-ditetradec-7-enoylglycerol  (cytosol)

55. Phosphatidylglycerol synthase (n-C14:1), EC 2.7.8.5
   Glycerol-3-phosphate + CDP-1,2-ditetradec-7-enoylglycerol ⇌ CMP + Phosphatidylglycerophosphate ditetradec-7-enoyl  (cytosol)

56. phosphatidylglycerol phosphate phosphatase (n-C14:1), EC 3.1.3.27
   H2O + Phosphatidylglycerophosphate ditetradec-7-enoyl → Phosphate + H+ + Phosphatidylglycerol ditetradec-7-enoyl  (cytosol)

57. CDP-diacylglycerol synthetase (n-C16:0), EC 2.7.7.41
   CTP + 1,2-dihexadecanoyl-sn-glycerol 3-phosphate ⇌ PPi + CDP-1,2-dihexadecanoylglycerol  (cytosol)

58. Phosphatidylglycerol synthase (n-C16:0), EC 2.7.8.5
   Glycerol-3-phosphate + CDP-1,2-dihexadecanoylglycerol → CMP + Phosphatidylglycerophosphate dihexadecanoyl  (cytosol)

59. phosphatidylglycerol phosphate phosphatase (n-C16:0), EC 3.1.3.27
   H2O + Phosphatidylglycerophosphate dihexadecanoyl → Phosphate + H+ + Phosphatidylglycerol dihexadecanoyl  (cytosol)

60. CDP-diacylglycerol synthetase (n-C16:1), EC 2.7.7.41
   CTP + 1,2-dihexadec-9-enoyl-sn-glycerol 3-phosphate ⇌ PPi + CDP-1,2-dihexadec-9-enoylglycerol  (cytosol)

61. Phosphatidylglycerol synthase (n-C16:1), EC 2.7.8.5
   Glycerol-3-phosphate + CDP-1,2-dihexadec-9-enoylglycerol ⇌ CMP + Phosphatidylglycerophosphate dihexadec-9-enoyl  (cytosol)

62. phosphatidylglycerol phosphate phosphatase (n-C16:1), EC 3.1.3.27
   H2O + Phosphatidylglycerophosphate dihexadec-9-enoyl → Phosphate + H+ + Phosphatidylglycerol dihexadec-9-enoyl  (cytosol)

63. CDP-diacylglycerol synthetase (n-C18:0), EC 2.7.7.41
   CTP + 1,2-dioctadecanoyl-sn-glycerol 3-phosphate ⇌ PPi + CDP-1,2-dioctadecanoylglycerol  (cytosol)

64. Phosphatidylglycerol synthase (n-C18:0), EC 2.7.8.5
   Glycerol-3-phosphate + CDP-1,2-dioctadecanoylglycerol ⇌ CMP + Phosphatidylglycerophosphate dioctadecanoyl  (cytosol)

65. phosphatidylglycerol phosphate phosphatase (n-C18:0), EC 3.1.3.27
   H2O + Phosphatidylglycerophosphate dioctadecanoyl → Phosphate + H+ + Phosphatidylglycerol dioctadecanoyl  (cytosol)

66. CDP-diacylglycerol synthetase (n-C18:1), EC 2.7.7.41
   CTP + 1,2-dioctadec-11-enoyl-sn-glycerol 3-phosphate ⇌ PPi + CDP-1,2-dioctadec-11-enoylglycerol  (cytosol)

67. Phosphatidylglycerol synthase (n-C18:1), EC 2.7.8.5
   Glycerol-3-phosphate + CDP-1,2-dioctadec-11-enoylglycerol ⇌ CMP + Phosphatidylglycerophosphate dioctadec-11-enoyl  (cytosol)

68. phosphatidylglycerol phosphate phosphatase (n-C18:1), EC 3.1.3.27
   H2O + Phosphatidylglycerophosphate dioctadec-11-enoyl → Phosphate + H+ + Phosphatidylglycerol dioctadec-11-enoyl  (cytosol)

69. ribonucleoside-triphosphate reductase (CTP) (flavodoxin)
   CTP + flavodoxin (reduced) ⇌ H2O + dCTP + flavodoxin (oxidized)  (cytosol)

70. flavodoxin reductase (NADPH), EC 1.18.1.2
   NADPH + H+ + flavodoxin (oxidized) ⇌ NADP + flavodoxin (reduced)  (cytosol)

71. ribonucleoside-triphosphate reductase (ATP) (flavodoxin)
   ATP + flavodoxin (reduced) ⇌ H2O + dATP + flavodoxin (oxidized)  (cytosol)

72. rxn90003, EC 2.7.2.3
   H+ + dATP + 3-Phosphoglycerate ⇌ dADP + 1,3-Bisphospho-D-glycerate  (cytosol)

73. rxn90002, EC 2.7.2.3
   H+ + 3-Phosphoglycerate + dGTP ⇌ 1,3-Bisphospho-D-glycerate + dGDP  (cytosol)

74. mevalonate kinase (ctp), EC 2.7.1.36
   CTP + Mevalonic acid → CDP + 5-phosphomevalonate  (cytosol)

75. phosphopantothenate-cysteine ligase, EC 6.3.2.5
   CTP + L-Cysteine + 4-phosphopantothenate → Phosphate + H+ + CDP + (R)-4'-Phosphopantothenoyl-L-cysteine  (cytosol)

76. isoheptadecanoyl-phosphatidate cytidylyltransferase, EC 2.7.7.41
   CTP + 1,2-diisoheptadecanoyl-sn-glycerol 3-phosphate ⇌ PPi + CDP-1,2-diisoheptadecanoylglycerol  (cytosol)

77. isoheptadecanoyl-CDPdiacylglycerol:sn-glycerol-3-phosphate 3-phosphatidyltransferase, EC 2.7.8.5
   Glycerol-3-phosphate + CDP-1,2-diisoheptadecanoylglycerol → CMP + Diisoheptadecanoylphosphatidylglycerophosphate  (cytosol)

78. isoheptadecanoyl-Phosphatidylglycerophosphate phosphohydrolase, EC 3.1.3.27
   H2O + Diisoheptadecanoylphosphatidylglycerophosphate → Phosphate + H+ + Diisoheptadecanoylphosphatidylglycerol  (cytosol)

79. anteisoheptadecanoyl-phosphatidate cytidylyltransferase, EC 2.7.7.41
   CTP + 1,2-dianteisoheptadecanoyl-sn-glycerol 3-phosphate ⇌ PPi + CDP-1,2-dianteisoheptadecanoylglycerol  (cytosol)

80. anteisoheptadecanoyl-CDPdiacylglycerol:sn-glycerol-3-phosphate 3-phosphatidyltransferase, EC 2.7.8.5
   Glycerol-3-phosphate + CDP-1,2-dianteisoheptadecanoylglycerol → CMP + Dianteisoheptadecanoylphosphatidylglycerophosphate  (cytosol)

81. anteisoheptadecanoyl-Phosphatidylglycerophosphate phosphohydrolase, EC 3.1.3.27
   H2O + Dianteisoheptadecanoylphosphatidylglycerophosphate → Phosphate + H+ + Dianteisoheptadecanoylphosphatidylglycerol  (cytosol)

82. isotetradecanoyl-phosphatidate cytidylyltransferase, EC 2.7.7.41
   CTP + 1,2-diisotetradecanoyl-sn-glycerol 3-phosphate ⇌ PPi + CDP-1,2-diisotetradecanoylglycerol  (cytosol)

83. isotetradecanoyl-CDPdiacylglycerol:sn-glycerol-3-phosphate 3-phosphatidyltransferase, EC 2.7.8.5
   Glycerol-3-phosphate + CDP-1,2-diisotetradecanoylglycerol → CMP + Diisotetradecanoylphosphatidylglycerophosphate  (cytosol)

84. isotetradecanoyl-Phosphatidylglycerophosphate phosphohydrolase, EC 3.1.3.27
   H2O + Diisotetradecanoylphosphatidylglycerophosphate → Phosphate + H+ + Diisotetradecanoylphosphatidylglycerol  (cytosol)

85. isopentadecanoyl-phosphatidate cytidylyltransferase, EC 2.7.7.41
   CTP + 1,2-diisopentadecanoyl-sn-glycerol 3-phosphate ⇌ PPi + CDP-1,2-diisopentadecanoylglycerol  (cytosol)

86. isopentadecanoyl-CDPdiacylglycerol:sn-glycerol-3-phosphate 3-phosphatidyltransferase, EC 2.7.8.5
   Glycerol-3-phosphate + CDP-1,2-diisopentadecanoylglycerol → CMP + Diisopentadecanoylphosphatidylglycerophosphate  (cytosol)

87. isopentadecanoyl-Phosphatidylglycerophosphate phosphohydrolase, EC 3.1.3.27
   H2O + Diisopentadecanoylphosphatidylglycerophosphate → Phosphate + H+ + Diisopentadecanoylphosphatidylglycerol  (cytosol)

88. anteisopentadecanoyl-phosphatidate cytidylyltransferase, EC 2.7.7.41
   CTP + 1,2-dianteisopentadecanoyl-sn-glycerol 3-phosphate ⇌ PPi + CDP-1,2-dianteisopentadecanoylglycerol  (cytosol)

89. anteisopentadecanoyl-CDPdiacylglycerol:sn-glycerol-3-phosphate 3-phosphatidyltransferase, EC 2.7.8.5
   Glycerol-3-phosphate + CDP-1,2-dianteisopentadecanoylglycerol → CMP + Dianteisopentadecanoylphosphatidylglycerophosphate  (cytosol)

90. anteisopentadecanoyl-Phosphatidylglycerophosphate phosphohydrolase, EC 3.1.3.27
   H2O + Dianteisopentadecanoylphosphatidylglycerophosphate → Phosphate + H+ + Dianteisopentadecanoylphosphatidylglycerol  (cytosol)

91. isohexadecanoyl-phosphatidate cytidylyltransferase, EC 2.7.7.41
   CTP + 1,2-diisohexadecanoyl-sn-glycerol 3-phosphate ⇌ PPi + CDP-1,2-diisohexadecanoylglycerol  (cytosol)

92. isohexadecanoyl-CDPdiacylglycerol:sn-glycerol-3-phosphate 3-phosphatidyltransferase, EC 2.7.8.5
   Glycerol-3-phosphate + CDP-1,2-diisohexadecanoylglycerol → CMP + Diisohexadecanoylphosphatidylglycerophosphate  (cytosol)

93. isohexadecanoyl-Phosphatidylglycerophosphate phosphohydrolase, EC 3.1.3.27
   H2O + Diisohexadecanoylphosphatidylglycerophosphate → Phosphate + H+ + Diisohexadecanoylphosphatidylglycerol  (cytosol)

94. (S)-2-Aceto-2-hydroxybutanoate pyruvate-lyase (carboxylating), EC 2.2.1.6
   2-Oxobutyrate + 2-Hydroxyethyl-ThPP → TPP + 2-Aceto-2-hydroxybutanoate  (cytosol)

95. D-xylulose-5-phosphate:thiamin diphosphate, EC 2.2.1.1, 2.2.1.3
   TPP + D-Xylulose5-phosphate ⇌ Glyceraldehyde3-phosphate + 2-(1,2-Dihydroxyethyl)-TPP  (cytosol)

96. D-Sedoheptulose-7-phosphate:thiamin diphosphate, EC 2.2.1.1
   TPP + Sedoheptulose7-phosphate ⇌ ribose-5-phosphate + 2-(1,2-Dihydroxyethyl)-TPP  (cytosol)

97. D-Glucose-6-phosphate ketol-isomerase, EC 5.3.1.9
   D-glucose-6-phosphate ⇌ D-fructose-6-phosphate  (cytosol)

98. Pyrophosphate:D-fructose-6-phosphate 1-phosphotransferase, EC 2.7.1.90
   PPi + D-fructose-6-phosphate → Phosphate + H+ + D-fructose-1,6-bisphosphate  (cytosol)

99. D-Mannose-6-phosphate ketol-isomerase, EC 5.3.1.8
   D-mannose-6-phosphate ⇌ D-fructose-6-phosphate  (cytosol)

100. trans-1,2-dihydrobenzene-1,2-diol:NADP+ oxidoreductase, EC 1.3.1.20
   NADP + trans-1,2-Dihydrobenzene-1,2-diol → NADPH + H+ + Catechol  (cytosol)

101. Glycerophosphodiester glycerophosphohydrolase, EC 3.1.4.46
   H2O + Glycerophosphodiester → Alcohol + Glycerol-3-phosphate  (cytosol)

102. G3POA_BS, EC 2.3.1.15
   Glycerol-3-phosphate + 0.1 Palmitoyl-CoA + 0.03 strcoa + 0.03 Myristoyl-CoA + 0.07 fa11coa + 0.17 fa12coa + 0.01 fa1coa + 0.2 fa3coa + 0.34 fa4coa + 0.05 fa6coa ⇌ CoA + 0.01 1ag3p_BS  (cytosol)

103. glycerol-3-phosphate O-acyltransferase, EC 2.3.1.15
   Glycerol-3-phosphate + 0.1 Palmitoyl-CoA + 0.03 strcoa + 0.03 Myristoyl-CoA + 0.07 Iso-C17:0 CoA + 0.17 Anteiso-C17:0 CoA + 0.01 Iso-C14:0 CoA + 0.2 Iso-C15:0 CoA + 0.34 Anteiso-C15:0 CoA + 0.05 Iso-C16:0 CoA ⇌ CoA + 0.01 1ag3p_BS  (cytosol)

104. glycerol-3-phosphate acyltransferase (C12:0), EC 2.3.1.15
   Glycerol-3-phosphate + Dodecanoyl-ACP → ACP + 1-dodecanoyl-sn-glycerol 3-phosphate  (cytosol)

105. tetradecanoyl-ACP:[acyl-carrier-protein] transferase, EC 2.3.1.1
   CoA + Myristoyl-ACP ⇌ Myristoyl-CoA + ACP  (cytosol)

106. myristoyl-glycerol-3-phosphate O-acyltransferase, EC 2.3.1.15
   Glycerol-3-phosphate + Myristoyl-CoA → CoA + 1-tetradecanoyl-sn-glycerol 3-phosphate  (cytosol)

107. 1-tetradecanoyl-sn-glycerol 3-phosphate O-acyltransferase (n-C14:0), EC 2.3.1.51
   Myristoyl-ACP + 1-tetradecanoyl-sn-glycerol 3-phosphate → ACP + 1,2-ditetradecanoyl-sn-glycerol 3-phosphate  (cytosol)

108. 1-tetradec-7-enoyl-sn-glycerol 3-phosphate O-acyltransferase (n-C14:1), EC 2.3.1.51
   Tetradecenoyl-ACP + 1-tetradec-7-enoyl-sn-glycerol 3-phosphate ⇌ ACP + 1,2-ditetradec-7-enoyl-sn-glycerol 3-phosphate  (cytosol)

109. 1-octadec-7-enoyl-sn-glycerol 3-phosphate O-acyltransferase (n-C18:1), EC 2.3.1.51
   Octadecenoyl-ACP + 1-octadec-11-enoyl-sn-glycerol 3-phosphate ⇌ ACP + 1,2-dioctadec-11-enoyl-sn-glycerol 3-phosphate  (cytosol)

110. glycerol-3-phosphate acyltransferase (C14:1), EC 2.3.1.15
   Glycerol-3-phosphate + Tetradecenoyl-ACP ⇌ ACP + 1-tetradec-7-enoyl-sn-glycerol 3-phosphate  (cytosol)

111. glycerol-3-phosphate acyltransferase (C18:1), EC 2.3.1.15
   Glycerol-3-phosphate + Octadecenoyl-ACP ⇌ ACP + 1-octadec-11-enoyl-sn-glycerol 3-phosphate  (cytosol)

112. Lysophospholipase L1 (2-acylglycerophosphotidate, n-C18:1) (periplasm), EC 3.1.1.5
   H2O + 1-octadec-11-enoyl-sn-glycerol 3-phosphate → H+ + Glycerol-3-phosphate + octadecenoate  (cytosol)

113. glycerol-3-phosphate acyltransferase (C14:0), EC 2.3.1.15
   Glycerol-3-phosphate + Myristoyl-ACP → ACP + 1-tetradecanoyl-sn-glycerol 3-phosphate  (cytosol)

114. Lysophospholipase L1 (2-acylglycerophosphotidate, n-C14:0) (periplasm), EC 3.1.1.5
   H2O + 1-tetradecanoyl-sn-glycerol 3-phosphate → H+ + Glycerol-3-phosphate + Myristic acid  (cytosol)

115. glycerol-3-phosphate acyltransferase (C16:0), EC 2.3.1.15
   Glycerol-3-phosphate + Palmitoyl-ACP → ACP + 1-hexadecanoyl-sn-glycerol 3-phosphate  (cytosol)

116. 1-hexadecanoyl-sn-glycerol 3-phosphate O-acyltransferase (n-C16:0), EC 2.3.1.51
   Palmitoyl-ACP + 1-hexadecanoyl-sn-glycerol 3-phosphate → ACP + 1,2-dihexadecanoyl-sn-glycerol 3-phosphate  (cytosol)

117. Lysophospholipase L1 (2-acylglycerophosphotidate, n-C16:0) (periplasm), EC 3.1.1.5
   H2O + 1-hexadecanoyl-sn-glycerol 3-phosphate → H+ + Glycerol-3-phosphate + Palmitate  (cytosol)

118. glycerol-3-phosphate acyltransferase (C16:1), EC 2.3.1.15
   Glycerol-3-phosphate + Hexadecenoyl-ACP → ACP + 1-hexadec-9-enoyl-sn-glycerol 3-phosphate  (cytosol)

119. 1-hexadec-7-enoyl-sn-glycerol 3-phosphate O-acyltransferase (n-C16:1), EC 2.3.1.51
   Hexadecenoyl-ACP + 1-hexadec-9-enoyl-sn-glycerol 3-phosphate → ACP + 1,2-dihexadec-9-enoyl-sn-glycerol 3-phosphate  (cytosol)

120. Lysophospholipase L1 (2-acylglycerophosphotidate, n-C16:1) (periplasm), EC 3.1.1.5
   H2O + 1-hexadec-9-enoyl-sn-glycerol 3-phosphate → H+ + Glycerol-3-phosphate + hexadecenoate  (cytosol)

121. glycerol-3-phosphate acyltransferase (C18:0), EC 2.3.1.15
   Glycerol-3-phosphate + Octadecanoyl-ACP → ACP + 1-octadecanoyl-sn-glycerol 3-phosphate  (cytosol)

122. 1-octadecanoyl-sn-glycerol 3-phosphate O-acyltransferase (n-C18:0), EC 2.3.1.51
   Octadecanoyl-ACP + 1-octadecanoyl-sn-glycerol 3-phosphate → ACP + 1,2-dioctadecanoyl-sn-glycerol 3-phosphate  (cytosol)

123. Lysophospholipase L1 (2-acylglycerophosphotidate, n-C18:0) (periplasm), EC 3.1.1.5
   H2O + 1-octadecanoyl-sn-glycerol 3-phosphate → H+ + Glycerol-3-phosphate + ocdca  (cytosol)

124. palmitoyl-glycerol-3-phosphate O-acyltransferase, EC 2.3.1.15
   Glycerol-3-phosphate + Palmitoyl-CoA → CoA + 1-hexadecanoyl-sn-glycerol 3-phosphate  (cytosol)

125. palmitoyl-1-acylglycerol-3-phosphate O-acyltransferase, EC 2.3.1.51
   Palmitoyl-CoA + 1-hexadecanoyl-sn-glycerol 3-phosphate → CoA + 1,2-dihexadecanoyl-sn-glycerol 3-phosphate  (cytosol)

126. isoheptadecanoyl-glycerol-3-phosphate O-acyltransferase, EC 2.3.1.15
   Glycerol-3-phosphate + fa11coa → CoA + 1-isoheptadecanoyl-sn-glycerol 3-phosphate  (cytosol)

127. isoheptadecanoyl-1-acylglycerol-3-phosphate O-acyltransferase, EC 2.3.1.51
   fa11coa + 1-isoheptadecanoyl-sn-glycerol 3-phosphate → CoA + 1,2-diisoheptadecanoyl-sn-glycerol 3-phosphate  (cytosol)

128. anteisoheptadecanoyl-glycerol-3-phosphate O-acyltransferase, EC 2.3.1.15
   Glycerol-3-phosphate + fa12coa → CoA + 1-anteisoheptadecanoyl-sn-glycerol 3-phosphate  (cytosol)

129. anteisoheptadecanoyl-1-acylglycerol-3-phosphate O-acyltransferase, EC 2.3.1.51
   fa12coa + 1-anteisoheptadecanoyl-sn-glycerol 3-phosphate → CoA + 1,2-dianteisoheptadecanoyl-sn-glycerol 3-phosphate  (cytosol)

130. isotetradecanoyl-glycerol-3-phosphate O-acyltransferase, EC 2.3.1.15
   Glycerol-3-phosphate + fa1coa → CoA + 1-isotetradecanoyl-sn-glycerol 3-phosphate  (cytosol)

131. isotetradecanoyl-1-acylglycerol-3-phosphate O-acyltransferase, EC 2.3.1.51
   fa1coa + 1-isotetradecanoyl-sn-glycerol 3-phosphate → CoA + 1,2-diisotetradecanoyl-sn-glycerol 3-phosphate  (cytosol)

132. isopentadecanoyl-glycerol-3-phosphate O-acyltransferase, EC 2.3.1.15
   Glycerol-3-phosphate + fa3coa → CoA + 1-isopentadecanoyl-sn-glycerol 3-phosphate  (cytosol)

133. isopentadecanoyl-1-acylglycerol-3-phosphate O-acyltransferase, EC 2.3.1.51
   fa3coa + 1-isopentadecanoyl-sn-glycerol 3-phosphate → CoA + 1,2-diisopentadecanoyl-sn-glycerol 3-phosphate  (cytosol)

134. anteisopentadecanoyl-glycerol-3-phosphate O-acyltransferase, EC 2.3.1.15
   Glycerol-3-phosphate + fa4coa → CoA + 1-anteisopentadecanoyl-sn-glycerol 3-phosphate  (cytosol)

135. anteisopentadecanoyl-1-acylglycerol-3-phosphate O-acyltransferase, EC 2.3.1.51
   fa4coa + 1-anteisopentadecanoyl-sn-glycerol 3-phosphate → CoA + 1,2-dianteisopentadecanoyl-sn-glycerol 3-phosphate  (cytosol)

136. isohexadecanoyl-glycerol-3-phosphate O-acyltransferase, EC 2.3.1.15
   Glycerol-3-phosphate + fa6coa → CoA + 1-isohexadecanoyl-sn-glycerol 3-phosphate  (cytosol)

137. isohexadecanoyl-1-acylglycerol-3-phosphate O-acyltransferase, EC 2.3.1.51
   fa6coa + 1-isohexadecanoyl-sn-glycerol 3-phosphate → CoA + 1,2-diisohexadecanoyl-sn-glycerol 3-phosphate  (cytosol)

138. stearoyl-1-acylglycerol-3-phosphate O-acyltransferase, EC 2.3.1.51
   strcoa + 1-octadecanoyl-sn-glycerol 3-phosphate → CoA + 1,2-dioctadecanoyl-sn-glycerol 3-phosphate  (cytosol)

139. myristoyl-1-acylglycerol-3-phosphate O-acyltransferase, EC 2.3.1.51
   Myristoyl-CoA + 1-tetradecanoyl-sn-glycerol 3-phosphate → CoA + 1,2-ditetradecanoyl-sn-glycerol 3-phosphate  (cytosol)

140. Lysophospholipase L1 (2-acylglycerophosphotidate, n-C14:1) (periplasm), EC 3.1.1.5
   H2O + 1-tetradec-7-enoyl-sn-glycerol 3-phosphate → H+ + Glycerol-3-phosphate + tetradecenoate  (cytosol)

141. 1-tetradecanoyl-sn-glycerol 3-phosphate O-acyltransferase (n-C12:0), EC 2.3.1.51
   Dodecanoyl-ACP + 1-dodecanoyl-sn-glycerol 3-phosphate → ACP + 1,2-didodecanoyl-sn-glycerol 3-phosphate  (cytosol)

142. Lysophospholipase L1 (2-acylglycerophosphotidate, n-C12:0) (periplasm), EC 3.1.1.5
   H2O + 1-dodecanoyl-sn-glycerol 3-phosphate → H+ + Glycerol-3-phosphate + ddca  (cytosol)

143. sn-Glycero-3-phospho-1-inositol glycerophosphohydrolase, EC 3.1.4.44, 3.1.4.46
   H2O + sn-glycero-3-Phospho-1-inositol → Glycerol-3-phosphate + L-Inositol  (cytosol)

144. S-(5-deoxy-D-ribos-5-yl)-L-homocysteine homocysteine-lyase, EC 4.4.1.21
   H2O + S-Ribosylhomocysteine → D-Ribose + Homocysteine  (cytosol)

145. Pyrimidine-5'-nucleotide phosphoribo(deoxyribo)hydrolase, EC 3.2.2.10
   H2O + Pyrimidine 5'-nucleotide → 3 H+ + ribose-5-phosphate + Pyrimidine  (cytosol)

146. 2-Acyl-sn-glycero-3-phosphocholine acylhydrolase, EC 3.1.1.5
   H2O + 3-Lysolecithin → Carboxylic acid + H+ + Glycerophosphocholine  (cytosol)

147. D-O-Phosphoserine phosphohydrolase, EC 3.1.3.3
   H2O + D-O-Phosphoserine → Phosphate + H+ + D-Serine  (cytosol)

148. 2-Acetolactate methylmutase, EC 5.4.99.3, 1.1.1.86
   2-Oxo-3-hydroxyisovalerate → ALCTT  (cytosol)

149. (2R,3S)-2,3-dimethylmalate hydro-lyase (dimethylmaleate-forming), EC 4.2.1.85
   (2R,3S)-2,3-Dimethylmalate ⇌ H2O + Dimethylmaleic acid  (cytosol)

150. N-Acetylmuramoyl-Ala amidohydrolase, EC 3.5.1.28
   H2O + N-Acetylmuramoyl-Ala ⇌ L-Alanine + N-Acetyl-D-muramoate  (cytosol)

151. N-Acetylmuramoyl-Ala amidohydrolase, EC 3.5.1.28
   H2O + N-Acetylmuramoyl-Ala ⇌ L-Alanine + N-Acetylmuramate  (cytosol)

152. 3-Phospho-D-erythronate hydro-lyase, EC 4.2.1.11
   3-Phospho-D-erythronate ⇌ H2O + Phosphoenol-4-deoxy-3-tetrulosonate  (cytosol)

153. (S)-4-Amino-5-oxopentanoate:NADP+ 5-oxidoreductase, EC 1.2.1.41
   NADP + Phosphate + L-Glutamate1-semialdehyde ⇌ NADPH + L-Glutamyl 1-phosphate  (cytosol)

154. Glycodeoxycholate amidohydrolase, EC 3.5.1.24
   H2O + Glycodeoxycholate ⇌ Glycine + Deoxycholate  (cytosol)

155. thiazole phosphate synthesis (xylulose 5-phosphate), yeast-specific
   Glycine + H+ + L-Cysteine + D-Xylulose5-phosphate + O-Acetyl-L-homoserine → 3 H2O + CO2 + NH3 + Pyruvate + Acetate + GABA + 4-Methyl-5--2-phosphoethyl-thiazole  (cytosol)

156. Taurodeoxycholate amidohydrolase, EC 3.5.1.24
   H2O + Taurodeoxycholate ⇌ Taurine + Deoxycholate  (cytosol)

157. 1-(1-Alkenyl)-sn-glycero-3-phosphocholine acylhydrolase, EC 3.1.1.5
   H2O + 1-Alkenylglycerophosphocholine → H+ + Glycerophosphocholine + Alkenate  (cytosol)

158. dTDP-6-deoxy-L-mannose:NADP+ 4-oxidoreductase, EC 1.1.1.133
   NADPH + H+ + GDP-4-oxo-L-rhamnose → NADP + GDP-L-rhamnose  (cytosol)

159. rxn03282, EC 1.1.1.1
   NAD + 5beta-Cholestane-3alpha,7alpha,26-triol ⇌ NADH + H+ + 3alpha,7alpha-Dihydroxy-5beta-cholestan-26-al  (cytosol)

160. 3alpha,7alpha-Dihydroxy-5beta-cholestan-26-al:NAD+ oxidoreductase, EC 1.2.1.3
   H2O + NAD + 3alpha,7alpha-Dihydroxy-5beta-cholestan-26-al → NADH + 2 H+ + 3alpha,7alpha-Dihydroxy-5beta-cholestanate  (cytosol)

161. Propanoyl-CoA:acetyl-CoA C-acyltransferase, EC 2.3.1.16
   CoA + 3alpha,7alpha-Dihydroxy-5beta-24-oxocholestanoyl-CoA → Propionyl-CoA + Chenodeoxyglycocholoyl-CoA  (cytosol)

162. Selenocystathionine Lysteine-lyase (deaminating), EC 4.4.1.1
   H2O + Selenocystathionine ⇌ NH3 + 2-Oxobutyrate + Selenocysteine  (cytosol)

163. Undecaprenyl-diphospho-N-acetylmuramoyl-(N-acetylglucosamine)-, EC 6.3.1.2
   ATP + NH3 + Undecaprenyl-diphospho-N-acetylmuramoyl-(N-acetylglucosamine)-L-alanyl-D-glutamyl-L-lysyl-D-alanyl-D-alanine → ADP + Phosphate + H+ + Undecaprenyl-diphospho-N-acetylmuramoyl-(N-acetylglucosamine)-L-alanyl-D-glutaminyl-L-lysyl-D-alanyl-D-alanine  (cytosol)

164. L-Alanyl-tRNA:UDP-N-acetylmuramoyl-L-alanyl-D-glutamyl-L-lysyl-D-, EC 2.3.2.10
   Undecaprenyl-diphospho-N-acetylmuramoyl-(N-acetylglucosamine)-L-alanyl-D-glutaminyl-L-lysyl-D-alanyl-D-alanine + 5 Glycyl-tRNA(Gly) → 5 H+ + Undecaprenyl-diphospho-N-acetylmuramoyl-(N-acetylglucosamine)-L- alanyl-D-glutaminyl-L-lysyl-(glycyl)5-D-alanyl-D-alanine + 5 tRNA(Gly)  (cytosol)